Med20
Organism: Rattus norvegicus (translated from human by orthology)
Identifier: A0A0G2JXV5

Regulation collected from pathway and interaction resources:
A0A0G2JSI8 regulates transcription of Med20 [HTRIdb; PMID 20610535]
Foxp3 regulates transcription of Med20 [HTRIdb; PMID 20554955]
Binding partners, no direction known: A6J9I8 [HINT, HPRD, IntAct, SPIKE; PMID 14576168, 15175163, 15989967, 25281560, 33961781, 35271311, 17145710]; A6JV08 [HINT, SPIKE; PMID 14576168, 15175163, 17404243, 24882805, 25281560, 33961781, 35271311, 17145710]; A6KIJ0 [HINT, SPIKE; PMID 32707033, 33961781, 17145710]; Med14 [HINT, SPIKE; PMID 25281560, 33707221, 33902107, 33958484, 33961781, 35271311, 36201575, 17145710]; Med18 [HINT, HPRD, HuRI, IntAct; PMID 12584197, 15989967, 25281560, 33707221, 33902107, 33958484, 33961781, 35271311, 36201575, 25416956, 31515488, 32296183]; Med26 [HINT, SPIKE; PMID 15175163, 21729782, 33961781, 17145710]; Med8 [HINT, HPRD; PMID 25281560, 33961781, 35271311, 12584197]; Med9 [HINT, SPIKE; PMID 14638676, 15175163, 33961781, 35271311, 17145710]